Pathway: Other glycan degradation - Limulus polyphemus (Atlantic horseshoe crab)
KEGG pathway lpol00511
Organism: Limulus polyphemus (Atlantic horseshoe crab) (Eukaryotes > Animals > other Arthropods > Chelicerates)
The steps and any description are KEGG's general ones. This genome's genes are matched to them by orthology.
Class: Metabolism > Glycan biosynthesis and metabolism

Genes:
106467678: beta-galactosidase-like isoform X1 [K12309; EC 3.2.1.23]
106459098: beta-hexosaminidase subunit alpha-like [K12373; EC 3.2.1.52]
106464733: beta-hexosaminidase subunit alpha-like isoform X2 [K12373; EC 3.2.1.52]
106471210: beta-hexosaminidase subunit beta-like [K12373; EC 3.2.1.52]
106463070: hexosaminidase D-like [K14459; EC 3.2.1.52]
106467049: hexosaminidase D-like [K14459; EC 3.2.1.52]
106478250: hexosaminidase D-like [K14459; EC 3.2.1.52]
106468568: alpha-mannosidase 2C1-like [K01191; EC 3.2.1.24]
106478383: lysosomal alpha-mannosidase-like isoform X2 [K12311; EC 3.2.1.24]
beta-Man (106474293): beta-mannosidase-like [K01192; EC 3.2.1.25]
ENGase (106465970): cytosolic endo-beta-N-acetylglucosaminidase-like [K01227; EC 3.2.1.96]
106460894: alpha-L-fucosidase-like isoform X1 [K01206; EC 3.2.1.51]
106468992: alpha-L-fucosidase-like [K01206; EC 3.2.1.51]
106475116: putative N(4)-(beta-N-acetylglucosaminyl)-L-asparaginase GA14866 [K01444; EC 3.5.1.26]
106473865: glucosylceramidase-like isoform X1 [K01201; EC 3.2.1.45]
